UDP-alpha-D-glucuronate biosynthesis in Marinobacter panjinensis

Class: Nucleotide-sugar biosynthesis. Proteins placed by automatic annotation (unreviewed entries).

Sub-pathway: UDP-alpha-D-glucuronate from UDP-alpha-D-glucose
Step 1 of 1: UDP-glucose 6-dehydrogenase (EC 1.1.1.22). Genes: FDP08_03970 (A0A4U6R0V9)
  UDP-alpha-D-glucose + 2 NAD(+) + H2O = UDP-alpha-D-glucuronate + 2 NADH + 3 H(+) [RHEA:23596]
